Organism: Rattus norvegicus (translated from human by orthology)
Modification: phosphorylation
Evidence: text mining, prediction, high-throughput screens or automatic expansion of pathway diagrams; not curated as such by hand; the effect may be indirect

Proteins and sites reported downstream:
1. Crtc2: Ser171 [Sparser; PMID 20940047]
2. Mapk14: Thr180 [NCI-PID; PMID 8798750]; Tyr182 [NCI-PID; PMID 8798750]
3. Pawr: Thr155 [Sparser; PMID 19625447]
4. XP+001054187: Tyr194 [NCI-PID; PMID 8798750]

Upstream protein: Map3k12